Ubiquinone biosynthesis in Thauera phenylacetica B4P

Class: Cofactor biosynthesis. Proteins placed by automatic annotation (unreviewed entries).

Member: chorismate lyase (EC 4.1.3.40). Genes: ubiC (C667_14814, N6ZVX7)
  chorismate = 4-hydroxybenzoate + pyruvate [RHEA:16505]
Member: 4-hydroxybenzoate polyprenyltransferase (EC 2.5.1.39). Genes: ubiA (C667_14819, N6YXF5)
  all-trans-octaprenyl diphosphate + 4-hydroxybenzoate = 4-hydroxy-3-(all-trans-octaprenyl)benzoate + diphosphate [RHEA:27782]
Member: 2-methoxy-6-polyprenyl-1,4-benzoquinol methylase (EC 2.1.1.201); demethylmenaquinone methyltransferase (EC 2.1.1.163). Genes: ubiE (C667_12373, N6ZQD7), ubiE (C667_11754, N6ZRC6)
  a 2-methoxy-6-(all-trans-polyprenyl)benzene-1,4-diol + S-adenosyl-L-methionine = a 5-methoxy-2-methyl-3-(all-trans-polyprenyl)benzene-1,4-diol + S-adenosyl-L-homocysteine + H(+) [RHEA:28286]
  a 2-demethylmenaquinol + S-adenosyl-L-methionine = a menaquinol + S-adenosyl-L-homocysteine + H(+) [RHEA:42640]
Member: 4-hydroxy-3-polyprenylbenzoate decarboxylase (EC 4.1.1.98). Genes: ubiD (C667_14834, N6ZPL0)
  a 4-hydroxy-3-(all-trans-polyprenyl)benzoate + H(+) = a 2-(all-trans-polyprenyl)phenol + CO2 [RHEA:41680]
Member: 3-demethylubiquinol 3-O-methyltransferase (EC 2.1.1.64); 2-polyprenyl-6-hydroxyphenol methylase (EC 2.1.1.222). Genes: ubiG (C667_17955, N6YVQ4)
  a 3-demethylubiquinol + S-adenosyl-L-methionine = a ubiquinol + S-adenosyl-L-homocysteine + H(+) [RHEA:44380]
  a 3-(all-trans-polyprenyl)benzene-1,2-diol + S-adenosyl-L-methionine = a 2-methoxy-6-(all-trans-polyprenyl)phenol + S-adenosyl-L-homocysteine + H(+) [RHEA:31411]
Member: 3-demethoxyubiquinol 3-hydroxylase (EC 1.14.99.60). Genes: coq7 (C667_12928, N6ZQM4)
  a 5-methoxy-2-methyl-3-(all-trans-polyprenyl)benzene-1,4-diol + AH2 + O2 = a 3-demethylubiquinol + A + H2O [RHEA:50908]
Other members. Genes: C667_21841 (N6YP89), ubiJ (C667_11899, N6YZ54), ubiT (C667_21469, N6ZK75), ubiV (C667_21474, N6ZKY4), ubiK (C667_20929, N6ZL67), ubiU (C667_21479, N6ZS38), ubiB (C667_20240, N6ZSS3)
